Phosphatidylethanolamine biosynthesis in Terasakiella magnetica

Class: Phospholipid metabolism. Proteins placed by automatic annotation (unreviewed entries).

Other members. Genes: psd (MTBPR1_100191, A0A1C3RE25)
